# Multi-process regulation > circadian clock system > time-of-day-dependent expressed repressor (PRR)

Organism: Ananas comosus
Source: MapMan bin assignment (PLAZA 5.0)

Genes assigned to this bin (5):
Aco001519, Aco011012, Aco013137, Aco019519, LOC109723040

Identifier: 27.1.4
Parent bin: Multi-process regulation > circadian clock system
